Organism: Halogranum amylolyticum. Proteins placed by automatic annotation (unreviewed entries).

Sub-pathway: L-isoleucine from 2-oxobutanoate
Step 1 of 4: acetolactate synthase (EC 2.2.1.6). Genes: SAMN04487948_105310 (A0A1H8STA0)
  2 pyruvate + H(+) = (2S)-2-acetolactate + CO2 [RHEA:25249]
Step 2 of 4: ketol-acid reductoisomerase (NADP(+)) (EC 1.1.1.86); ketol-acid reductoisomerase [NAD(P)(+)] (EC 1.1.1.383); ketol-acid reductoisomerase (NAD(+)) (EC 1.1.1.382). Genes: ilvC (SAMN04487948_105308, A0A1H8STT8)
  (2R)-2,3-dihydroxy-3-methylbutanoate + NADP(+) = (2S)-2-acetolactate + NADPH + H(+) [RHEA:22068]
  (2R,3R)-2,3-dihydroxy-3-methylpentanoate + NADP(+) = (S)-2-ethyl-2-hydroxy-3-oxobutanoate + NADPH + H(+) [RHEA:13493]
  (2R)-2,3-dihydroxy-3-methylbutanoate + NAD(+) = (2S)-2-acetolactate + NADH + H(+) [RHEA:30627]
Step 3 of 4: dihydroxy-acid dehydratase (EC 4.2.1.9). Genes: ilvD (SAMN04487948_10499, A0A1H8RLF4)
  (2R)-2,3-dihydroxy-3-methylbutanoate = 3-methyl-2-oxobutanoate + H2O [RHEA:24809]
  (2R,3R)-2,3-dihydroxy-3-methylpentanoate = (S)-3-methyl-2-oxopentanoate + H2O [RHEA:27694]
Step 4 of 4: branched-chain-amino-acid transaminase (EC 2.6.1.42). Genes: ilvE (SAMN04487948_103138, A0A1H8QI95)
  L-isoleucine + 2-oxoglutarate = (S)-3-methyl-2-oxopentanoate + L-glutamate [RHEA:24801]
  L-valine + 2-oxoglutarate = 3-methyl-2-oxobutanoate + L-glutamate [RHEA:24813]
  L-leucine + 2-oxoglutarate = 4-methyl-2-oxopentanoate + L-glutamate [RHEA:18321]

Not placed at a step:
Other members. Genes: SAMN04487948_105309 (A0A1H8SSY3)

Pathway: L-isoleucine biosynthesis (amino-acid biosynthesis) in Halogranum amylolyticum.
